16S rRNA modification in Zoogloeaceae bacteirum Par-f-2

Genome GCA_003054515.1 (Betaproteobacteria); 11 of 16 orthologous groups present.

- RsmA, 16S rRNA A1518 and A1519 N6-dimethyltransferase RsmA/KsgA/DIM1 (COG0030; EC 2.1.1.182): C3497_11865 (AVZ80048.1, 259 aa)
- RsmB, 16S rRNA C967 or C1407 C5-methylase, RsmB/RsmF family (COG0144; EC 2.1.1.176): C3497_08690 (AVZ79506.1, 442 aa), C3497_14375 (AVZ80480.1, 490 aa)
- RsmD, 16S rRNA G966 N2-methylase RsmD (COG0742; EC 2.1.1.171): C3497_02585 (AVZ78476.1, 179 aa)
- RsmE, 16S rRNA U1498 N3-methylase RsmE (COG1385; EC 2.1.1.193): C3497_03485 (AVZ80637.1, 242 aa)
- RsmG, 16S rRNA G527 N7-methylase RsmG (COG0357; EC 2.1.1.170): C3497_13320 (AVZ80291.1, 219 aa)
- RmsH, 16S rRNA C1402 N4-methylase RsmH (COG0275; EC 2.1.1.199): C3497_12170 (AVZ80103.1, 311 aa)
- RsmI, 16S rRNA C1402 (ribose-2'-O) methylase RsmI (COG0313; EC 2.1.1.198): C3497_05430 (AVZ78938.1, 238 aa), C3497_12195 (AVZ80107.1, 286 aa)
- RimM, 16S rRNA maturation factor RimM (COG0806): C3497_07980 (AVZ79382.1, 168 aa)
- RsuA, 16S rRNA U516 or 23S rRNA U2605 pseudouridylate synthase RsuA (COG1187; EC 5.4.99.19): C3497_03700 (AVZ78656.1, 204 aa), C3497_07525 (AVZ79303.1, 288 aa), C3497_12655 (AVZ80176.1, 302 aa), C3497_14470 (AVZ80497.1, 237 aa)
- YbeY, 16S rRNA maturation RNase YbeY (COG0319): C3497_11545 (AVZ80001.1, 250 aa)
- RlmE, 16S rRNA U1369 methylase RlmE/FtsJ (COG0293): C3497_04255 (AVZ78749.1, 205 aa)
Not found in this genome: RsmC (COG2813), IMP4 (COG2136), Nop10 (COG2260), Tsr3 (COG2042), GAR1 (COG3277)
